RNA processing > pre-mRNA splicing > spliceosome-associated non-snRNP MOS4-associated complex (MAC) > associated components > component Bud31
Triticum dicoccoides, MapMan bin assignment (PLAZA 5.0)

Identifier: 16.2.5.2.9
Parent bin: RNA processing > pre-mRNA splicing > spliceosome-associated non-snRNP MOS4-associated complex (MAC) > associated components

Genes assigned to this bin (7):
LOC119269653, LOC119277664, LOC119281327, LOC119345936, TRIDC1AG046910, TRIDC2AG026190, TRIDC7AG017570
